2763654.3 (emmamglass/ProbioticsAndWomensHealth): Nicotinate and nicotinamide metabolism
Organism: Luoshenia tenuis
18 reactions and 19 genes.
The model file names no subsystems; reactions are grouped by the subsystem or pathway that their identifiers have in BiGG, VMH, KEGG or MetaCyc, so a group may be only a fragment of its pathway.
Identifiers like palh:B1H58_11500 are KEGG genes, often of other species, which seem to stand in for this genome's matching genes.

1. NAD diphosphatase, EC 3.6.1.22, 3.6.1.9
   H2O + NAD -> AMP + 2 H+ + Nicotinamide ribonucleotide  (cytosol)
   Genes: palh:B1H58_11500 or elm:ELI_0971

2. Nicotinamide-D-ribonucleotide amidohydrolase, EC 3.5.1.42
   Nicotinamide ribonucleotide + H2O <-> Nicotinate ribonucleotide + NH3  (cytosol)
   Genes: kol:Kole_1770

3. Nicotinate Phosphoribosyltransferase, EC 2.4.2.11
   PPi + Nicotinate ribonucleotide <-> PRPP + Niacin  (cytosol)
   Genes: aaxa:NCTC10138_01451 or cmiu:B1H56_05055

4. Nicotinamidase, EC 3.5.1.19, 3.5.1.4
   H2O + Nicotinamide <-> NH3 + Niacin  (cytosol)
   Genes: gpa:GPA_10620

5. Nicotinate D-ribonucleoside:orthophosphate ribosyltransferase, EC 2.4.2.1
   Nicotinate D-ribonucleoside + Phosphate <-> H+ + Niacin + Ribose 1-phosphate  (cytosol)
   Genes: lgz:NCTC10812_00865

6. N-Ribosylnicotinamide:orthophosphate ribosyltransferase, EC 2.4.2.1
   Phosphate + N-Ribosylnicotinamide <-> H+ + Nicotinamide + Ribose 1-phosphate  (cytosol)
   Genes: lgz:NCTC10812_00865

7. Atp:Nicotinamide-Nucleotide Adenylyltransferase, Nucleus, EC 2.7.7.1, 2.7.7.18
   ATP + Nicotinate ribonucleotide -> Deamido-NAD + PPi  (cytosol)
   Genes: ccel:CCDG5_0474 or mul:MUL_3692

8. Deamino-NAD+ nucleotidohydrolase, EC 3.6.1.22, 3.6.1.9
   H2O + Deamido-NAD <-> AMP + 2 H+ + Nicotinate ribonucleotide  (cytosol)
   Genes: palh:B1H58_11500 or elm:ELI_0971

9. Nicotinate D-ribonucleotide phosphohydrolase, EC 3.1.3.5
   H2O + Nicotinate ribonucleotide -> Phosphate + Nicotinate D-ribonucleoside  (cytosol)
   Genes: rto:RTO_32430

10. Nad(+) Synthase (Glutamine-Hydrolysing), EC 6.3.5.1
   H2O + ATP + L-Glutamine + Deamido-NAD -> NAD + PPi + AMP + L-Glutamate + 2 H+  (cytosol)
   Genes: fpla:A4U99_02000

11. Nad(+) Synthetase, EC 6.3.1.5, 6.3.5.1
   ATP + NH3 + Deamido-NAD -> NAD + PPi + AMP + 2 H+  (cytosol)
   Genes: dmi:Desmer_2369

12. Atp:Nicotinamide-Nucleotide Adenylyltransferase, Nucleus, EC 2.7.7.1, 2.7.7.18
   ATP + Nicotinamide ribonucleotide <-> NAD + PPi  (cytosol)
   Genes: ccel:CCDG5_0474 or mul:MUL_3692

13. Nicotinamide ribonucleotide phosphohydrolase, EC 3.1.3.5
   H2O + Nicotinamide ribonucleotide <-> Phosphate + N-Ribosylnicotinamide  (cytosol)
   Genes: rto:RTO_32430

14. N-ribosylnicotinamide ribohydrolase, EC 3.2.2.-, 3.2.2.1
   N-Ribosylnicotinamide + H2O -> Nicotinamide + beta-D-Ribofuranose + H+  (cytosol)
   Genes: anr:Ana3638_09540 or blab:EYS05_03710

15. 2,5-Dihydroxypyridine:Oxygen 5,6-Oxidoreductase, EC 1.13.11.9
   2,5-Dihydroxypyridine + O2 -> N-Formyl maleamic acid + H+  (cytosol)
   Genes: has:Halsa_0295

16. Rxnbwi-19.X, EC 2.7.1.23
   ATP + NAD <-> NADP + ADP + H+  (cytosol)
   Genes: ccel:CCDG5_1058

17. L-Aspartate Oxidase, EC 1.4.3.16
   O2 + L-Aspartate -> Iminoaspartate + H2O2  (cytosol)
   Genes: halr:EFA46_001955 or coo:CCU_24280

18. Quinolinate Synthase, EC 2.5.1.72
   Glycerone-phosphate + Iminoaspartate -> 2 H2O + Phosphate + H+ + Quinolinate  (cytosol)
   Genes: cct:CC1_05320